Malonyl-CoA biosynthesis in Tautonia sociabilis

Class: Lipid metabolism. Proteins placed by automatic annotation (unreviewed entries).

Sub-pathway: malonyl-CoA from acetyl-CoA
Step 1 of 1: acetyl-CoA carboxytransferase (EC 2.1.3.15). Genes: accA (TsocGM_19790, A0A432MFB8), accD (TsocGM_02445, A0A432MQS0)
  N(6)-carboxybiotinyl-L-lysyl-[protein] + acetyl-CoA = N(6)-biotinyl-L-lysyl-[protein] + malonyl-CoA [RHEA:54728]
